Organism: Pelosinus propionicus DSM 13327. Proteins placed by automatic annotation (unreviewed entries).

Sub-pathway: AMP from IMP
Step 1 of 2: adenylosuccinate synthase (EC 6.3.4.4). Genes: purA (SAMN04490355_10203, A0A1I4KVP5)
  IMP + L-aspartate + GTP = N(6)-(1,2-dicarboxyethyl)-AMP + GDP + phosphate + 2 H(+) [RHEA:15753]
Step 2 of 2: adenylosuccinate lyase (EC 4.3.2.2). Genes: SAMN04490355_100175 (A0A1I4GQ35)
  (2S)-2-[5-amino-1-(5-phospho-beta-D-ribosyl)imidazole-4-carboxamido]succinate = 5-amino-1-(5-phospho-beta-D-ribosyl)imidazole-4-carboxamide + fumarate [RHEA:23920]
  N(6)-(1,2-dicarboxyethyl)-AMP = fumarate + AMP [RHEA:16853]

Not placed at a step:
Other members. Genes: SAMN04490355_1007141 (A0A1I4ICT2)

Pathway: AMP biosynthesis via de novo pathway (purine metabolism) in Pelosinus propionicus DSM 13327.
